Thymidylate biosynthesis in Crinalium epipsammum PCC 9333

Genome GCF_000317495.1 (Cyanobacteriota); 3 of 7 orthologous groups present.

- Dut, dUTP pyrophosphatase (dUTPase) (COG0756; EC 3.6.1.23): CRI9333_RS22740 (WP_015205508.1, 143 aa)
- ThyX, Thymidylate synthase, FAD-dependent (COG1351; EC 2.1.1.148): CRI9333_RS22745 (WP_015205509.1, 644 aa)
- Tmk, Thymidylate kinase (COG0125; EC 2.7.4.9): CRI9333_RS10905 (WP_015203223.1, 210 aa)
Not found in this genome: NrdD (COG1328), Dcd (COG0717), Dut2 (COG4508), ThyA (COG0207)
